Organism: Oryza sativa Kitaake
Source: MapMan bin assignment (PLAZA 5.0)

Genes assigned to this bin (2):
- OsKitaake07g052000
- OsKitaake12g211800

MapMan bin: Redox homeostasis > tocopherol biosynthesis > MPBQ-methyltransferase (VTE3)
Identifier: 10.6.4
Parent bin: Redox homeostasis > tocopherol biosynthesis
